Amino acid metabolism > degradation > arginine
Allium sativum, MapMan bin assignment (PLAZA 5.0)

Identifier: 4.2.1
Parent bin: Amino acid metabolism > degradation
Child terms with annotated genes: Amino acid metabolism > degradation > arginine > arginase (2); Amino acid metabolism > degradation > arginine > urease (1); Amino acid metabolism > degradation > arginine > urease accessory protein activities (2)

Amino acid metabolism > degradation > arginine > arginase (2):
- Asa1G00009
- Asa1G04680

Amino acid metabolism > degradation > arginine > urease (1):
- Asa2G04924

Amino acid metabolism > degradation > arginine > urease accessory protein activities (2):
Asa4G00790 Asa1G04522
